Carbohydrate-active enzymes of one genome, by CAZy family (locus or protein name [GenBank protein]).
Glycoside Hydrolases (GH) in 28 proteins; GlycosylTransferases (GT) in 122 proteins; Polysaccharide Lyases (PL) in 3 proteins; Carbohydrate Esterases (CE) in 5 proteins; Carbohydrate-Binding Modules (CBM) in 5 proteins

GH3
  Ava_4847 [ABA24444.1]
GH10
  Ava_1373 [ABA20997.1]
GH13
  Ava_1427 [ABA21050.1]
  Ava_2017 [ABA21639.1]
GH13+CBM20
  Ava_1429 [ABA21052.1]
GH15
  Ava_4198 [ABA23797.1]
GH23
  Ava_3051 [ABA22661.1]
GH24
  Ava_4421 [ABA24019.1]
GH37
  Ava_1426 [ABA21049.1]
GH38
  Ava_4452 [ABA24050.1]
GH57
  Ava_0382 [ABA20008.1]
  Ava_3035 [ABA22645.1]
  Ava_4559 [ABA24157.1]
GH65
  Ava_2279 [ABA21897.1]
  Ava_3752 [ABA23357.1]
GH77
  Ava_1822 [ABA21444.1]
GH100
  Ava_0609 [ABA20233.1]
GH102
  Ava_0344 [ABA19970.1]
  Ava_0967 [ABA20591.1]
GH104
  Ava_C0209 [ABA25294.1]
  Ava_4318 [ABA23916.1]
GH116
  Ava_1096 [ABA20720.1]
GH176
  Ava_4724 [ABA24321.1]
GHnc
  Ava_2768 [ABA22381.1]
  Ava_3791 [ABA23396.1]
GT1
  Ava_2432 [ABA22049.1]
GT2
  Ava_0022 [ABA19648.1]
  Ava_0268 [ABA19894.1]
  Ava_0269 [ABA19895.1]
  Ava_0270 [ABA19896.1]
  Ava_0274 [ABA19900.1]
  Ava_0300 [ABA19926.1]
  Ava_0778 [ABA20402.1]
  Ava_0838 [ABA20462.1]
  Ava_0840 [ABA20464.1]
  Ava_0841 [ABA20465.1]
  Ava_0843 [ABA20467.1]
  Ava_0844 [ABA20468.1]
  Ava_0848 [ABA20472.1]
  Ava_0849 [ABA20473.1]
  Ava_1038 [ABA20662.1]
  Ava_1111 [ABA20735.1]
  Ava_1119 [ABA20743.1]
  Ava_1120 [ABA20744.1]
  Ava_1123 [ABA20747.1]
  Ava_1366 [ABA20990.1]
  Ava_1377 [ABA21001.1]
  Ava_1385 [ABA21009.1]
  Ava_1449 [ABA21072.1]
  Ava_1512 [ABA21135.1]
  Ava_1568 [ABA21191.1]
  Ava_2064 [ABA21686.1]
  Ava_2131 [ABA21751.1]
  Ava_2217 [ABA21835.1]
  Ava_2346 [ABA21964.1]
  Ava_2355 [ABA21973.1]
  Ava_2389 [ABA22007.1]
  Ava_2904 [ABA22515.1]
  Ava_3348 [ABA22955.1]
  Ava_3351 [ABA22958.1]
  Ava_3357 [ABA22964.1]
  Ava_3358 [ABA22965.1]
  Ava_3397 [ABA23004.1]
  Ava_3874 [ABA23479.1]
  Ava_3875 [ABA23480.1]
  Ava_4672 [ABA24269.1]
  Ava_4840 [ABA24437.1]
  Ava_C0059 (fragment) [ABA25148.1]
  Ava_1109 [ABA20733.1]
  Ava_1121 [ABA20745.1]
GT2+GT41
  Ava_2388 [ABA22006.1]
GT4
  Ava_0090 [ABA19716.1]
  Ava_0324 [ABA19950.1]
  Ava_0326 [ABA19952.1]
  Ava_0349 [ABA19975.1]
  Ava_0439 [ABA20065.1]
  Ava_0481 [ABA20105.1]
  Ava_0727 [ABA20351.1]
  Ava_0736 [ABA20360.1]
  Ava_0842 [ABA20466.1]
  Ava_0847 [ABA20471.1]
  Ava_0853 [ABA20477.1]
  Ava_0854 [ABA20478.1]
  Ava_1041 [ABA20665.1]
  Ava_1115 [ABA20739.1]
  Ava_1122 [ABA20746.1]
  Ava_1139 [ABA20763.1]
  Ava_1186 [ABA20810.1]
  Ava_1362 [ABA20986.1]
  Ava_1365 [ABA20989.1]
  Ava_1379 [ABA21003.1]
  Ava_1526 [ABA21149.1]
  Ava_1527 [ABA21150.1]
  Ava_2100 [ABA21722.1]
  Ava_2283 [ABA21901.1]
  Ava_2433 [ABA22050.1]
  Ava_2434 [ABA22051.1]
  Ava_2561 [ABA22175.1]
  Ava_2581 [ABA22196.1]
  Ava_3301 [ABA22909.1]
  Ava_3349 [ABA22956.1]
  Ava_3360 [ABA22967.1]
  Ava_3411 [ABA23018.1]
  Ava_3445 [ABA23052.1]
  Ava_3569 [ABA23175.1]
  Ava_3572 [ABA23178.1]
  Ava_3573 [ABA23179.1]
  Ava_3753 [ABA23358.1]
  Ava_4287 [ABA23886.1]
  Ava_4699 [ABA24296.1]
  Ava_4841 [ABA24438.1]
  Ava_4843 [ABA24440.1]
  Ava_5045 [ABA24642.1]
  Ava_5057 [ABA24654.1]
  Ava_C0161 [ABA25247.1]
GT5
  Ava_2631 [ABA22245.1]
  Ava_4775 [ABA24372.1]
GT9
  Ava_2415 [ABA22032.1]
GT19
  Ava_0098 [ABA19724.1]
GT26
  Ava_0660 [ABA20284.1]
  Ava_1375 [ABA20999.1]
  Ava_4844 [ABA24441.1]
GT28
  Ava_2890 [ABA22501.1]
GT35
  Ava_1084 [ABA20708.1]
  Ava_2996 [ABA22606.1]
GT39
  Ava_3845 [ABA23450.1]
GT41
  Ava_0346 [ABA19972.1]
  Ava_0348 [ABA19974.1]
  Ava_2394 [ABA22011.1]
GT51
  Ava_0926 [ABA20550.1]
  Ava_0950 [ABA20574.1]
  Ava_2356 [ABA21974.1]
  Ava_2473 [ABA22088.1]
GT83
  Ava_1297 [ABA20921.1]
  Ava_3121 [ABA22729.1]
  Ava_1034 [ABA20658.1]
GT119
  Ava_4584 [ABA24181.1]
  Ava_1521 [ABA21144.1]
GT121
  Ava_2327 [ABA21945.1]
GT136
  Ava_2644 [ABA22257.1]
GTnc
  Ava_0323 [ABA19949.1]
  Ava_1699 [ABA21321.1]
  Ava_2582 [ABA22197.1]
  Ava_2583 [ABA22198.1]
  Ava_1039 [ABA20663.1]
  Ava_3350 [ABA22957.1]
PLnc
  Ava_0292 [ABA19918.1]
  Ava_1882 [ABA21504.1]
  Ava_4845 [ABA24442.1]
CE4
  Ava_1185 [ABA20809.1]
  Ava_1295 [ABA20919.1]
  Ava_4797 [ABA24394.1]
CE9
  Ava_2952 [ABA22563.1]
CE11
  Ava_0095 [ABA19721.1]
CBM48+GH13
  Ava_1428 [ABA21051.1]
  Ava_4479 [ABA24077.1]
  Ava_4616 [ABA24213.1]
CBM50
  Ava_3195 [ABA22803.1]

Together, these records describe Trichormus variabilis ATCC 29413.